Riboflavin/FAD biosynthesis in Gilliamella apicola wkB1

Genome GCF_000599985.1 (Gammaproteobacteria); 8 of 12 orthologous groups present.

- ribA, GTP cyclohydrolase II (COG0807; EC 3.5.4.25): GAPWK_RS09550 (WP_025316011.1, 205 aa)
  GTP + 4 H2O = 2,5-diamino-6-hydroxy-4-(5-phosphoribosylamino)-pyrimidine + formate + 2 phosphate + 3 H(+)
- RibD1, Diaminohydroxyphosphoribosylaminopyrimidine deaminase (COG0117; EC 3.5.4.26): GAPWK_RS02410 (WP_025314701.1, 369 aa)
  2,5-diamino-6-hydroxy-4-(5-phosphoribosylamino)-pyrimidine + H2O + H(+) = 5-amino-6-(5-phospho-D-ribosylamino)uracil + NH4(+)
- RibD2, 5-amino-6-(5-phosphoribosylamino)uracil reductase (COG1985; EC 1.1.1.193): GAPWK_RS02410 (WP_025314701.1, 369 aa)
  5-amino-6-(5-phospho-D-ribitylamino)uracil + NADP(+) = 5-amino-6-(5-phospho-D-ribosylamino)uracil + NADPH + H(+)
- RibB, 3,4-dihydroxy-2-butanone 4-phosphate synthase (COG0108; EC 4.1.99.12): GAPWK_RS05205 (WP_025315213.1, 214 aa)
  D-ribulose 5-phosphate = (2S)-2-hydroxy-3-oxobutyl phosphate + formate + H(+)
- RibE, 6,7-dimethyl-8-ribityllumazine synthase (COG0054; EC 2.5.1.78): GAPWK_RS10745 (WP_202961724.1, 158 aa)
  (2S)-2-hydroxy-3-oxobutyl phosphate + 5-amino-6-(D-ribitylamino)uracil = 6,7-dimethyl-8-(1-D-ribityl)lumazine + phosphate + 2 H2O + H(+)
- RibC, Riboflavin synthase (COG0307; EC 2.5.1.9): GAPWK_RS07825 (WP_025315685.1, 202 aa)
  2 6,7-dimethyl-8-(1-D-ribityl)lumazine + H(+) = 5-amino-6-(D-ribitylamino)uracil + riboflavin
- RifK, Archaeal riboflavin kinase (COG1339; EC 2.7.1.161): GAPWK_RS07285 (WP_025315588.1, 93 aa)
  riboflavin + CTP = CDP + FMN + H(+)
- RibF1, FAD synthase (COG0196; EC 2.7.7.2): GAPWK_RS00275 (WP_025314304.1, 312 aa)
  FMN + ATP + H(+) = FAD + diphosphate
Not found in this genome: gch3 (COG2429), ArfB (COG1402), RibCA (COG1731), RibL (COG0615)
